Organism: Photorhabdus australis subsp. thailandensis. Proteins placed by automatic annotation (unreviewed entries).

Sub-pathway: isocitrate from oxaloacetate
Step 1 of 2: citrate synthase (unknown stereospecificity) (EC 2.3.3.16); citrate (Si)-synthase (EC 2.3.3.1). Genes: gltA (Ppb6_02888, A0A1C0U1L4)
  oxaloacetate + acetyl-CoA + H2O = citrate + CoA + H(+) [RHEA:16845]
Step 1 of 2: citrate synthase (unknown stereospecificity) (EC 2.3.3.16); citrate (Si)-synthase (EC 2.3.3.1); 2-methylcitrate synthase (EC 2.3.3.5). Genes: prpC (Ppb6_01509, A0A1C0U5R9)
  oxaloacetate + acetyl-CoA + H2O = citrate + CoA + H(+) [RHEA:16845]
  propanoyl-CoA + oxaloacetate + H2O = (2S,3S)-2-methylcitrate + CoA + H(+) [RHEA:23780]
Step 2 of 2: aconitate hydratase (EC 4.2.1.3). Genes: acnA (Ppb6_00771, A0A1C0U845)
  citrate = D-threo-isocitrate [RHEA:10336]
Step 2 of 2: aconitate hydratase (EC 4.2.1.3); 2-methylisocitrate dehydratase (EC 4.2.1.99). Genes: acnB (Ppb6_01602, A0A1C0U5M7)
  citrate = D-threo-isocitrate [RHEA:10336]
  (2S,3R)-3-hydroxybutane-1,2,3-tricarboxylate = 2-methyl-cis-aconitate + H2O [RHEA:17941]

Sub-pathway: succinate from succinyl-CoA (ligase route)
Step 1 of 1: succinate--CoA ligase (ADP-forming) (EC 6.2.1.5); succinate--CoA ligase (GDP-forming) (EC 6.2.1.4). Genes: sucC (Ppb6_02895, A0A1C0U1I2), sucD (Ppb6_02896, A0A1C0U1J4)
  succinate + ATP + CoA = succinyl-CoA + ADP + phosphate [RHEA:17661]
  GTP + succinate + CoA = succinyl-CoA + GDP + phosphate [RHEA:22120]

Sub-pathway: fumarate from succinate (eukaryal route)
Step 1 of 1: succinate dehydrogenase (EC 1.3.5.1). Genes: sdhA (Ppb6_02891, A0A1C0U1H9)
  a quinone + succinate = fumarate + a quinol [RHEA:40523]

Sub-pathway: (S)-malate from fumarate
Step 1 of 1: fumarate hydratase (EC 4.2.1.2). Genes: fumC (Ppb6_00711, A0A1C0U7Y4)
  (S)-malate = fumarate + H2O [RHEA:12460]

Not placed at a step:
Other members. Genes: sdhD (Ppb6_02890, A0A1C0U1G5)

Pathway: tricarboxylic acid cycle (carbohydrate metabolism) in Photorhabdus australis subsp. thailandensis.
